(R)-pantothenate biosynthesis in Oryza nivara

Class: Cofactor biosynthesis. Proteins placed by automatic annotation (unreviewed entries).

Sub-pathway: (R)-pantoate from 3-methyl-2-oxobutanoate
Step 1 of 2: 3-methyl-2-oxobutanoate hydroxymethyltransferase (EC 2.1.2.11). Genes: ONIVA01G10140 (A0A0E0FIR4), ONIVA01G10150 (A0A0E0FIR5)
  (6R)-5,10-methylene-5,6,7,8-tetrahydrofolate + 3-methyl-2-oxobutanoate + H2O = 2-dehydropantoate + (6S)-5,6,7,8-tetrahydrofolate [RHEA:11824]

Sub-pathway: (R)-pantothenate from (R)-pantoate and beta-alanine
Step 1 of 1: pantoate--beta-alanine ligase (AMP-forming) (EC 6.3.2.1). Genes: ONIVA03G43290 (A0A0E0GWM0)
  (R)-pantoate + beta-alanine + ATP = (R)-pantothenate + AMP + diphosphate + H(+) [RHEA:10912]
